Organism: Serratia symbiotica str. Tucson. Proteins placed by automatic annotation (unreviewed entries).

Sub-pathway: UDP-N-acetyl-alpha-D-glucosamine from N-acetyl-alpha-D-glucosamine 1-phosphate
Step 1 of 1: UDP-N-acetylglucosamine diphosphorylase (EC 2.7.7.23); glucosamine-1-phosphate N-acetyltransferase (EC 2.3.1.157). Genes: glmU (SSYM_1603, E9CMN6)
  N-acetyl-alpha-D-glucosamine 1-phosphate + UTP + H(+) = UDP-N-acetyl-alpha-D-glucosamine + diphosphate [RHEA:13509]
  alpha-D-glucosamine 1-phosphate + acetyl-CoA = N-acetyl-alpha-D-glucosamine 1-phosphate + CoA + H(+) [RHEA:13725]

Pathway: UDP-N-acetyl-alpha-D-glucosamine biosynthesis (nucleotide-sugar biosynthesis) in Serratia symbiotica str. Tucson.
